Organism: Brachypodium distachyon
Source: MapMan bin assignment (PLAZA 5.0)

Genes assigned to this bin (1):
- LOC100837627 (ATP-dependent RNA helicase DEAH11, chloroplastic)

MapMan bin: Protein homeostasis > ubiquitin-proteasome system > ubiquitin-fold protein conjugation > ubiquitin conjugation (ubiquitylation) > ubiquitin-ligase E3 activities > RBR-type E3 ligase activities > E3 ubiquitin ligase (RBR-Helicase)
Identifier: 19.2.2.1.4.4.3
Parent bin: Protein homeostasis > ubiquitin-proteasome system > ubiquitin-fold protein conjugation > ubiquitin conjugation (ubiquitylation) > ubiquitin-ligase E3 activities > RBR-type E3 ligase activities
